Arginine biosynthesis in Candidatus Endoriftia persephone

Genome GCF_023733635.1 (Gammaproteobacteria); 11 of 12 orthologous groups present.

- ArgA, N-acetylglutamate synthase (COG1246; EC 2.3.1.1): L0Y14_RS13595 (WP_005964157.1, 444 aa)
  L-glutamate + acetyl-CoA = N-acetyl-L-glutamate + CoA + H(+)
- ArgJ, Glutamate N-acetyltransferase (ornithine transacetylase) (COG1364; EC 2.3.1.1;EC 2.3.1.35): L0Y14_RS04290 (WP_005960902.1, 401 aa)
  L-glutamate + acetyl-CoA = N-acetyl-L-glutamate + CoA + H(+); N(2)-acetyl-L-ornithine + L-glutamate = N-acetyl-L-glutamate + L-ornithine
- ArgB, N-acetylglutamate kinase (COG0548; EC 2.7.2.8): L0Y14_RS13595 (WP_005964157.1, 444 aa), L0Y14_RS14065 (WP_005959887.1, 298 aa)
  N-acetyl-L-glutamate + ATP = N-acetyl-L-glutamyl 5-phosphate + ADP
- ArgC, N-acetyl-gamma-glutamylphosphate reductase (COG0002; EC 1.2.1.38): L0Y14_RS14685 (WP_039960038.1, 343 aa)
  N-acetyl-L-glutamate 5-semialdehyde + phosphate + NADP(+) = N-acetyl-L-glutamyl 5-phosphate + NADPH + H(+)
- ArgD, Acetylornithine aminotransferase (COG4992; EC 2.6.1.11;EC 2.6.1.17): L0Y14_RS13170 (WP_006475745.1, 389 aa)
  N(2)-acetyl-L-ornithine + 2-oxoglutarate = N-acetyl-L-glutamate 5-semialdehyde + L-glutamate; N-succinyl-(2S,6S)-2,6-diaminopimelate + 2-oxoglutarate = (S)-2-succinylamino-6-oxoheptanedioate + L-glutamate
- ArgE, Acetylornithine deacetylase (COG0624; EC 3.5.1.16): L0Y14_RS06230 (WP_006474027.1, 375 aa), L0Y14_RS13590 (WP_251859213.1, 381 aa)
  N(2)-acetyl-L-ornithine + H2O = L-ornithine + acetate
- CarA, Carbamoylphosphate synthase small subunit (COG0505; EC 6.3.5.5): L0Y14_RS04945 (WP_305790621.1, 388 aa)
  hydrogencarbonate + L-glutamine + 2 ATP + H2O = carbamoyl phosphate + L-glutamate + 2 ADP + phosphate + 2 H(+)
- CarB, Carbamoylphosphate synthase large subunit (COG0458; EC 6.3.5.5): L0Y14_RS04950 (WP_006474955.1, 1069 aa)
  hydrogencarbonate + L-glutamine + 2 ATP + H2O = carbamoyl phosphate + L-glutamate + 2 ADP + phosphate + 2 H(+)
- ArgF, Ornithine carbamoyltransferase (COG0078; EC 2.1.3.3): L0Y14_RS13175 (WP_005965127.1, 307 aa)
  carbamoyl phosphate + L-ornithine = L-citrulline + phosphate + H(+)
- ArgG, Argininosuccinate synthase (COG0137; EC 6.3.4.5): L0Y14_RS13795 (WP_006474768.1, 406 aa)
  L-citrulline + L-aspartate + ATP = 2-(N(omega)-L-arginino)succinate + AMP + diphosphate + H(+)
- ArgH, Argininosuccinate lyase (COG0165; EC 4.3.2.1): L0Y14_RS15910 (WP_005958476.1, 464 aa)
  2-(N(omega)-L-arginino)succinate = fumarate + L-arginine
Not found in this genome: ArgD (COG0160)
